Clusters of the STRING functional association network
Organism: Yersinia ruckeri

Helix_turn_helix ASNC type, and Type 1 protein exporter: asnC_2, mioC_1, lrp, mdl, mdlB, msbA
Mixed, incl. Response to arsenic-containing substance, and Steroid metabolic process: cybC, arsR, arsB, arsC2, AKA39551.1, AKA39552.1, AKA39553.1, fabG_2, AKA40043.1, AKA39555.1, yodB_1
Mixed, incl. Steroid metabolic process, and Haem oxygenase-like, multi-helical: AKA39551.1, AKA39552.1, AKA39553.1, fabG_2, AKA40043.1
Mixed, incl. Protein lipoylation, and GntR, C-terminal: yccS_1, yccF, tehB, AKA37231.1, lplA, AKA37901.1, lldP, lldD, AKA38619.1, AKA38620.1, lutR_1, AKA39176.1, pdhR, priC, ybaN, lip, lipB
Mixed, incl. GntR, C-terminal, and Lactate oxidation: yccS_1, yccF, tehB, AKA37231.1, AKA37901.1, lldP, lldD, lutR_1, pdhR, priC, ybaN
Mixed, incl. GntR, C-terminal, and Lactate oxidation: lldP, lldD, lutR_1, pdhR, priC, ybaN
Mixed, incl. Integral membrane protein, YccS/YhfK, and Sodium/solute symporter superfamily: yccS_1, yccF, tehB, AKA37231.1, AKA37901.1
Protein lipoylation, and TTHA1013/TTHA0281-like: lplA, AKA38619.1, AKA38620.1, AKA39176.1, lip, lipB
Mostly uncharacterized, incl. Cyclopropane-fatty-acyl-phospholipid synthase activity, and Cyclophilin-like domain superfamily: cdfA, AKA37797.1, cutF, yaeQ, yaeP, rof, AKA38300.1, sdh, AKA38302.1, AKA38303.1, AKA38304.1, AKA38305.1, AKA38317.1, yhaI, AKA38651.1, blc, yfiA, AKA39625.1, AKA39626.1, phrB, AKA39628.1, ybgI, kipI, AKA39631.1, ybgL, AKA39633.1, AKA39634.1, pcp, AKA39683.1, AKA39711.1, rlmF
Mixed, incl. Cyclopropane-fatty-acyl-phospholipid synthase activity, and Cyclophilin-like domain superfamily: cdfA, AKA38300.1, sdh, AKA38302.1, AKA38303.1, AKA38304.1, AKA38305.1, AKA39625.1, AKA39626.1, phrB, AKA39628.1, ybgI, kipI, AKA39631.1, ybgL, AKA39633.1, AKA39634.1, pcp
Mixed, incl. Cyclophilin-like domain superfamily, and Hydrolase activity, acting on carbon-nitrogen (but not peptide) bonds, in cyclic amides: ybgI, kipI, AKA39631.1, ybgL, AKA39633.1, AKA39634.1, pcp
Mixed, incl. NTF2-like domain superfamily, and NAD(P)-binding Rossmann-like domain: AKA38300.1, sdh, AKA38302.1, AKA38303.1, AKA38304.1
tRNA wobble uridine modification, and Protein carrier chaperone: mnmC, gidA, gidB, trmE, yidD, rnpA
Mostly uncharacterized, incl. Lipid-binding, and Stress response to copper ion: AKA37797.1, cutF, yaeQ, yaeP, rof, AKA38317.1, yhaI, AKA38651.1, blc, yfiA, AKA39683.1, AKA39711.1, rlmF
Mixed, incl. Lipid-binding, and Ribosome hibernation promotion factor-like: AKA37797.1, yaeQ, AKA38317.1, blc, yfiA, AKA39683.1, AKA39711.1, rlmF
Mixed, incl. Stress response to copper ion, and Transcription antitermination: cutF, yaeP, rof, yhaI, AKA38651.1
Mixed, incl. Peptidase U32, and Sulphur transport: AKA37282.1, AKA37283.1, sdcS, AKA37784.1, yfbU, yhbU_2, AKA38202.1, AKA38203.1, bigR, sprT, endA, rsmE, yqgE, yqgF, yrpB, yhbU_1, AKA39067.1, AKA39068.1, AKA39412.1
Mixed, incl. Peptidase U32, and SCP2 sterol-binding domain: AKA37282.1, AKA37283.1, sdcS, AKA37784.1, yfbU, yhbU_2, yrpB, yhbU_1, AKA39067.1, AKA39068.1, AKA39412.1
Peptidase U32, and SCP2 sterol-binding domain: yhbU_2, yrpB, yhbU_1, AKA39067.1, AKA39068.1
Mixed, incl. RNA capping, and His-Me finger superfamily: sprT, endA, rsmE, yqgE, yqgF
Mixed, incl. LysR substrate binding domain, and DNA binding HTH domain, AraC-type: AKA37016.1, rhaS_1, dmlR_1, AKA37058.1, rob_2, budR, cysB, rob_1, ureR, ybcL, ttcA, allS_1, ydhC, soxS, cfaD, cmpR_2, hexA, purR9, AKA37855.1, allS_3, AKA38042.1, dmlR_6, rlmM, ygdD, gcvA, cmpR_1, dmlR_5, AKA38154.1, AKA38155.1, rhaS_2, dmlR_4, ygiD, yqjF, allS_2, yhaK, dmlR_3, yohK_2, cidA, gltC_2, metR, hcaR, cynR, oxyR, cysL, AKA39973.1, yjaB, tag, dmlR_2, yhhW, rob_3, AKA39187.1, leuO, AKA39567.1, ykgB, AKA39568.1, gltR, leuO_1, yohK_1, yohJ
Mixed, incl. LysR substrate binding domain, and DNA binding HTH domain, AraC-type: AKA37016.1, rhaS_1, dmlR_1, AKA37058.1, rob_2, budR, cysB, rob_1, ureR, ybcL, ttcA, allS_1, ydhC, soxS, cfaD, cmpR_2, hexA, purR9, AKA37855.1, allS_3, AKA38042.1, dmlR_6, rlmM, ygdD, gcvA, cmpR_1, dmlR_5, AKA38154.1, AKA38155.1, rhaS_2, dmlR_4, dmlR_3, yohK_2, cidA, gltC_2, metR, hcaR, cynR, oxyR, cysL, AKA39973.1, yjaB, tag, dmlR_2, rob_3, AKA39187.1, leuO, AKA39567.1, ykgB, AKA39568.1, gltR, leuO_1, yohK_1, yohJ
LysR, substrate-binding, and DNA binding HTH domain, AraC-type: AKA37016.1, rhaS_1, dmlR_1, AKA37058.1, rob_2, budR, cysB, rob_1, ttcA, allS_1, ydhC, soxS, cmpR_2, hexA, purR9, AKA37855.1, allS_3, dmlR_6, rlmM, ygdD, gcvA, cmpR_1, dmlR_5, AKA38154.1, AKA38155.1, rhaS_2, dmlR_4, dmlR_3, yohK_2, cidA, gltC_2, metR, hcaR, cynR, oxyR, cysL, AKA39973.1, yjaB, tag, dmlR_2, rob_3, AKA39187.1, leuO, gltR, leuO_1, yohK_1, yohJ
LysR, substrate-binding, and Programmed cell death: dmlR_1, budR, cysB, ttcA, allS_1, ydhC, cmpR_2, hexA, purR9, AKA37855.1, allS_3, dmlR_6, rlmM, ygdD, gcvA, cmpR_1, dmlR_5, AKA38154.1, AKA38155.1, dmlR_4, dmlR_3, yohK_2, cidA, gltC_2, metR, hcaR, cynR, oxyR, cysL, dmlR_2, leuO, gltR, leuO_1, yohK_1, yohJ
LysR, substrate-binding, and PP-loop family: dmlR_1, budR, cysB, ttcA, allS_1, ydhC, cmpR_2, hexA, purR9, AKA37855.1, allS_3, dmlR_6, cmpR_1, dmlR_5, AKA38154.1, AKA38155.1, dmlR_4, dmlR_3, metR, hcaR, cynR, oxyR, cysL, dmlR_2, leuO, gltR, leuO_1
LysR, substrate-binding: dmlR_1, budR, cysB, cmpR_2, hexA, purR9, dmlR_6, cmpR_1, dmlR_4, dmlR_3, hcaR, cynR, oxyR, cysL, dmlR_2, leuO, gltR, leuO_1
LysR, substrate-binding: dmlR_1, cysB, cmpR_2, hexA, dmlR_6, cmpR_1, dmlR_3, cynR, oxyR, cysL, dmlR_2, gltR
LysR, substrate-binding: dmlR_1, hexA, cmpR_1, oxyR, dmlR_2, gltR
Mixed, incl. DSBA-like thioredoxin domain, and Methylglyoxal catabolic process to lactate: AKA37855.1, allS_3, dmlR_5, AKA38154.1, AKA38155.1
Programmed cell death: yohK_2, cidA, gltC_2, yohK_1, yohJ
Mixed, incl. DNA binding HTH domain, AraC-type, and DNA glycosylase: AKA37016.1, rhaS_1, AKA37058.1, rob_2, rob_1, soxS, rhaS_2, AKA39973.1, yjaB, tag, rob_3, AKA39187.1
DNA binding HTH domain, AraC-type, and EamA-like transporter family: AKA37016.1, rhaS_1, AKA37058.1, rob_2, rob_1, soxS, rhaS_2
Mixed, incl. DNA binding HTH domain, AraC-type, and Tetracyclin repressor-like, C-terminal domain superfamily: ureR, ybcL, cfaD, AKA38042.1, AKA39567.1, ykgB, AKA39568.1
Methyltransferase HemK-like, and Translation release factor activity, codon specific: prfA, prmC, sirB2, AKA37071.1, AKA37524.1, hemK2
Oxidoreductase activity, acting on single donors with incorporation of molecular oxygen, and LysR, substrate-binding: ygiD, yqjF, allS_2, yhaK, yhhW
Mixed, incl. LysE type translocator, and EamA-like transporter family: AKA37658.1, yeiH, AKA37812.1, lysN, iciA, AKA38193.1, yggA, rhtC_3, AKA38561.1, rarD, rhtC_2, eamB, AKA39719.1, yedA
LysE type translocator, and Cell surface: iciA, AKA38193.1, yggA, rhtC_3, rhtC_2, eamB
Mixed, incl. Acyl-CoA N-acyltransferase, and NagB/RpiA transferase-like: AKA36953.1, srlR-2, AKA37437.1, rpfG, rppH_2, ydaF, AKA39917.1, AKA37860.1, ypeA, yaiI, AKA39932.1, yfiQ, ygfA, yghB, AKA38834.1, glpR, glpG, AKA39086.1, yabI_1, yycN, AKA39432.1, yajR, AKA39476.1, crcB, AKA39575.1, aat_1
Mixed, incl. NagB/RpiA transferase-like, and DedA family: AKA36953.1, srlR-2, ypeA, yaiI, AKA39932.1, yfiQ, ygfA, yghB, AKA38834.1, glpR, glpG, AKA39086.1, yabI_1
Mixed, incl. Transcription regulator, HTH DeoR-type, conserved site, and CoA-binding: srlR-2, AKA39932.1, yfiQ, ygfA, glpR, glpG
